EMBL GEMs Kutzneria albida DSM 43870: Aromatic Acid Breakdown
Organism: Kutzneria albida DSM 43870
3 reactions and 2 genes.
The model file names no subsystems; reactions are grouped by the subsystem or pathway that their identifiers have in BiGG, VMH, KEGG or MetaCyc, so a group may be only a fragment of its pathway.

1. HPA permease (3HOXPACt2pp)
   H+ [periplasm] + 3 Hydroxyphenylacetic acid [periplasm] => H+ [cytosol] + 3 Hydroxyphenylacetic acid [cytosol]
   Genes: WP_030109264.1

2. HPA monooxygenase (3HPAOX), EC 1.14.14.9
   H+ + NADH + O2 + 3 Hydroxyphenylacetic acid => H2O + NAD+ + 3-4-Dihydroxyphenylacetate  (cytosol)

3. Phenylacetic acid transport via outer membrane porin (PACt1)
   Phenylacetic acid [extracellular space] <=> Phenylacetic acid [periplasm]
   Genes: WP_025359661.1

Genes: WP_030109264.1, WP_025359661.1